A KEGG organism pathway
Organism: Callithrix jacchus (white-tufted-ear marmoset) (Eukaryotes > Animals > Mammals > Primates)
Projected from a reference pathway through KEGG orthologs, so not all of it need apply to this organism.

## Reaction sequence 1
(1) Uracil <=> 5,6-Dihydrouracil. 5,6-Dihydrouracil + NADP+ <=> Uracil + NADPH + H+ (R00978, EC 1.3.1.2). Catalysed by dihydropyrimidine dehydrogenase (NADP+): DPYD (100399327).
(2) 5,6-Dihydrouracil <=> 3-Ureidopropionate. 5,6-Dihydrouracil + H2O <=> 3-Ureidopropionate (R02269, EC 3.5.2.2). Catalysed by dihydropyrimidinase: DPYS (100394563).
(3) 3-Ureidopropionate <=> beta-Alanine. 3-Ureidopropionate + H2O <=> beta-Alanine + CO2 + Ammonia (R00905, EC 3.5.1.6). Catalysed by beta-ureidopropionase: UPB1 (100415532).
(4) New starting compound: Thymine => (R)-5,6-Dihydrothymine. (R)-5,6-Dihydrothymine + NADP+ <=> Thymine + NADPH + H+ (R01415, EC 1.3.1.2). Catalysed by dihydropyrimidine dehydrogenase (NADP+): DPYD.
(5) (R)-5,6-Dihydrothymine => (R)-3-Ureidoisobutyrate. (R)-5,6-Dihydrothymine + H2O <=> (R)-3-Ureidoisobutyrate (R03055, EC 3.5.2.2). Catalysed by dihydropyrimidinase: DPYS.
(6) (R)-3-Ureidoisobutyrate => (R)-3-Amino-2-methylpropanoate. (R)-3-Ureidoisobutyrate + H2O <=> (R)-3-Amino-2-methylpropanoate + CO2 + Ammonia (R04666, EC 3.5.1.6). Catalysed by beta-ureidopropionase: UPB1.

## Reaction sequence 2 (genes listed for only part of it)
(1) Propanoyl-CoA <=> Propenoyl-CoA. Electron-transferring flavoprotein + Propanoyl-CoA <=> Reduced electron-transferring flavoprotein + Propenoyl-CoA (R04432, EC 1.3.8.1). Catalysed by butyryl-CoA dehydrogenase: ACADS (100387870). Alternatively: Propanoyl-CoA + Oxygen <=> Propenoyl-CoA + Hydrogen peroxide (R12356, EC 1.3.3.6). Catalysed by acyl-CoA oxidase: ACOX3 (100394823), ACOX1 (100401745).
(2) Propenoyl-CoA <=> 3-Hydroxypropionyl-CoA. 3-Hydroxypropionyl-CoA <=> Propenoyl-CoA + H2O (R03045, EC 4.2.1.17). Catalysed by enoyl-CoA hydratase: ECHS1 (100390793); enoyl-CoA hydratase / 3-hydroxyacyl-CoA dehydrogenase / 3,2-trans-enoyl-CoA isomerase: EHHADH (100395397); enoyl-CoA hydratase / long-chain 3-hydroxyacyl-CoA dehydrogenase: HADHA (100390439).
(3) 3-Hydroxypropionyl-CoA <=> 3-Hydroxypropanoate. 3-Hydroxypropanoate + CoA <=> 3-Hydroxypropionyl-CoA + H2O (R03158, EC 3.1.2.4). Catalysed by 3-hydroxyisobutyryl-CoA hydrolase: HIBCH (100395583).
(4) 3-Hydroxypropanoate <=> 3-Oxopropanoate. Reaction R01608. No gene is listed for this step.
(5) 3-Oxopropanoate => Acetyl-CoA. 3-Oxopropanoate + CoA + NAD+ <=> Acetyl-CoA + CO2 + NADH + H+ (R00705, EC 1.2.1.18, 1.2.1.27). Catalysed by malonate-semialdehyde dehydrogenase (acetylating) / methylmalonate-semialdehyde dehydrogenase: ALDH6A1 (100399116). Alternatively: 3-Oxopropanoate + CoA + NADP+ <=> Acetyl-CoA + CO2 + NADPH + H+ (R00706, EC 1.2.1.18). Catalysed by malonate-semialdehyde dehydrogenase (acetylating) / methylmalonate-semialdehyde dehydrogenase: ALDH6A1.

## Further reactions
  beta-Alanine <=> 3-Oxopropanoate. beta-Alanine + 2-Oxoglutarate <=> 3-Oxopropanoate + L-Glutamate (R00908, EC 2.6.1.19). Catalysed by 4-aminobutyrate aminotransferase / (S)-3-amino-2-methylpropionate transaminase: ABAT (100409777).
  beta-Alanine <=> beta-Alanyl-L-lysine. ATP + L-Lysine + beta-Alanine <=> ADP + Orthophosphate + beta-Alanyl-L-lysine (R00910, EC 6.3.2.11). Catalysed by carnosine synthase: CARNS1 (100396814).
  beta-Alanine => beta-Alanyl-L-arginine. ATP + L-Arginine + beta-Alanine <=> ADP + Orthophosphate + beta-Alanyl-L-arginine (R00912, EC 6.3.2.11). Catalysed by carnosine synthase: CARNS1.
  beta-Alanine => Carnosine. ATP + L-Histidine + beta-Alanine <=> ADP + Orthophosphate + Carnosine (R01164, EC 6.3.2.11). Catalysed by carnosine synthase: CARNS1.
  Carnosine => beta-Alanine + L-Histidine. Carnosine + H2O <=> beta-Alanine + L-Histidine (R01166, EC 3.4.13.18, 3.4.13.20). Catalysed by beta-Ala-His dipeptidase: CNDP1 (100395623); cytosolic nonspecific dipeptidase: CNDP2 (100393355).
  beta-Alanine => beta-Alanyl-N(pi)-methyl-L-histidine. ATP + N(pi)-Methyl-L-histidine + beta-Alanine <=> ADP + Orthophosphate + beta-Alanyl-N(pi)-methyl-L-histidine (R03286, EC 6.3.2.11). Catalysed by carnosine synthase: CARNS1.
  beta-Alanyl-N(pi)-methyl-L-histidine => beta-Alanine. beta-Alanyl-N(pi)-methyl-L-histidine + H2O <=> beta-Alanine + N(pi)-Methyl-L-histidine (R03288, EC 3.4.13.20). Catalysed by beta-Ala-His dipeptidase: CNDP1.
  L-Aspartate => beta-Alanine. L-Aspartate <=> beta-Alanine + CO2 (R00489, EC 4.1.1.11, 4.1.1.15). Catalysed by glutamate decarboxylase: GAD2 (100392568), GAD1 (100411537); sulfinoalanine decarboxylase / aspartate 1-decarboxylase: GADL1 (100389860), CSAD (100402142).
  Malonyl-CoA => Acetyl-CoA. Malonyl-CoA <=> Acetyl-CoA + CO2 (R00233, EC 4.1.1.9). Catalysed by malonyl-CoA decarboxylase: MLYCD (100395789).
  Spermine => Spermidine + 3-Aminopropanal. Spermine + Oxygen + H2O <=> Spermidine + 3-Aminopropanal + Hydrogen peroxide (R09076, EC 1.5.3.16). Catalysed by spermine oxidase: SMOX (100397119).
  3-Aminopropanal => beta-Alanine. 3-Aminopropanal + NAD+ + H2O <=> beta-Alanine + NADH + H+ (R00904, EC 1.2.1.3, 1.2.1.5). Catalysed by aldehyde dehydrogenase (NAD+): ALDH2 (100388478), ALDH1B1 (100396105), ALDH16A1 (100410551), ALDH3A2 (100411274); aldehyde dehydrogenase (NAD(P)+): ALDH3A1 (100385438), ALDH3B1 (100405175), 118142865, 118145542; aldehyde dehydrogenase family 9 member A1: ALDH9A1 (100385191); aldehyde dehydrogenase family 7 member A1: 100401828, ALDH7A1 (100410565).
  4-Aminobutyraldehyde => 4-Aminobutanoate. 4-Aminobutyraldehyde + NAD+ + H2O <=> 4-Aminobutanoate + NADH + H+ (R02549, EC 1.2.1.3). Catalysed by aldehyde dehydrogenase (NAD+): ALDH2, ALDH1B1, ALDH16A1, ALDH3A2; aldehyde dehydrogenase family 9 member A1: ALDH9A1; aldehyde dehydrogenase family 7 member A1: 100401828, ALDH7A1.
  1,3-Diaminopropane => 3-Aminopropanal. 1,3-Diaminopropane + Oxygen + H2O <=> 3-Aminopropanal + Ammonia + Hydrogen peroxide (R03139, EC 1.4.3.21). Catalysed by primary-amine oxidase: AOC2 (100392303), LOC100392670 (100392670), AOC3 (100413669).

The pathway described above: beta-Alanine metabolism - Callithrix jacchus (white-tufted-ear marmoset)
KEGG pathway cjc00410
Class: Metabolism > Metabolism of other amino acids

## Modules complete in this genome
  Pyrimidine degradation, uracil => beta-alanine, thymine => 3-aminoisobutanoate (M00046)
